Carbohydrate-active enzymes of one genome, by CAZy family (locus or protein name [GenBank protein]).
Glycoside Hydrolases (GH) in 21 proteins; GlycosylTransferases (GT) in 29 proteins; Carbohydrate Esterases (CE) in 3 proteins; Auxiliary Activitys (AA) in 1 proteins; Carbohydrate-Binding Modules (CBM) in 3 proteins

GH1 (1): BML2526_14420 [BBU99789.1]
GH3 (2): BML2526_29240 (NagZ) [BBV01272.1]; BML2526_10130 [BBU99360.1]
GH4 (1): BML2526_02590 (ChbF) [BBU98606.1]
GH23 (4): BML2526_26440 (MltF) [BBV00992.1]; BML2526_35390 [BBV01887.1]; BML2526_17730 (SlT) [BBV00121.1]; BML2526_20550 (MltC) [BBV00403.1]
GH23+CBM50+CBM50 (1): BML2526_19000 (MltD) [BBV00248.1]
GH32 (2): pBML2526_0760 [BBO58272.1]; BML2526_21870 (CscA) [BBV00535.1]
GH38 (1): BML2526_01350 [BBU98482.1]
GH73 (1): BML2526_36880 (FlgJ) [BBV02036.1]
GH102 (1): BML2526_03030 (MltA) [BBU98650.1]
GH103 (1): BML2526_33190 [BBV01667.1]
GH105 (1): BML2526_14980 [BBU99845.1]
GH154 (1): BML2526_15110 [BBU99858.1]
GHnc (4): pBML2526_2540 [BBO58450.1]; BML2526_20110 [BBV00359.1]; BML2526_15930 (BaX) [BBU99940.1]; BML2526_29160 (YceG) [BBV01264.1]
GT2 (6): BML2526_10340 [BBU99381.1]; BML2526_25550 (fragment) [BBV00903.1]; BML2526_25560 (fragment) [BBV00904.1]; BML2526_17240 [BBV00072.1]; BML2526_10270 [BBU99374.1]; BML2526_35210 (ArnC) [BBV01869.1]
GT4 (3): BML2526_10300 [BBU99377.1]; BML2526_10640 (RfaG) [BBU99411.1]; BML2526_10590 [BBU99406.1]
GT8 (2): BML2526_10620 (RfaI) [BBU99409.1]; BML2526_10600 (WaaT) [BBU99407.1]
GT9 (3): BML2526_10650 (WaaQ) [BBU99412.1]; BML2526_10530 [BBU99400.1]; BML2526_10520 [BBU99399.1]
GT19 (1): BML2526_02710 (LpxB) [BBU98618.1]
GT26 (1): BML2526_09470 (WecG) [BBU99294.1]
GT28 (1): BML2526_24350 (MurG) [BBV00783.1]
GT30 (1): BML2526_10560 (KdtA) [BBU99403.1]
GT51 (4): BML2526_12610 (MrcA) [BBU99608.1]; BML2526_26970 (PbpC) [BBV01045.1]; BML2526_04690 (MtgA) [BBU98816.1]; BML2526_22240 (MrcB) [BBV00572.1]
GT56 (1): BML2526_09490 (WecF) (fragment) [BBU99296.1]
GT83 (2): BML2526_16060 (Arnt_1) [BBU99953.1]; BML2526_35180 (Arnt_2) [BBV01866.1]
GT119 (2): BML2526_02240 (MrdB) [BBU98571.1]; BML2526_24340 (FtsW) [BBV00782.1]
GT120 (1): BML2526_09480 (WzyE) [BBU99295.1]
GT121 (1): BML2526_10610 (WaaL) [BBU99408.1]
CE9 (2): BML2526_15010 (Naga3) [BBU99848.1]; BML2526_01920 (Naga_2) [BBU98539.1]
CE11 (1): BML2526_24410 (LpxC) [BBV00789.1]
AA10 (1): BML2526_31700 (ChB) [BBV01518.1]
CBM50 (2): BML2526_33480 [BBV01696.1]; BML2526_21500 (NlpD) [BBV00498.1]

The entry described above is Providencia rettgeri BML2526.